Receptor: IL21R
Organism: Bos taurus

Ligands in cell-cell communication lists:
1. IL21 (Interleukin-21): listed by ConnectomeDB2025; inferred from the human pair; PMID 11418623